Type IVB secretion/DNA transfer system in Methylobacterium nodulans ORS 2060

Genome GCF_000022085.1 (Alphaproteobacteria); 1 of 7 orthologous groups present.

- DotG, Type IVB secretion/DNA transfer system protein DotG/IcmE, contains pentapeptide repeats (COG1357): MNOD_RS25125 (WP_015931764.1, 264 aa), MNOD_RS42055 (WP_015933792.1, 391 aa), MNOD_RS48080 (WP_015930097.1, 3521 aa)
Not found in this genome: DotC (COG6034), DotD (COG6035), DotE (COG6036), DotF (COG6037), DotH (COG6038), DotN (COG6039)
